D-glucarate degradation in Duganella rivi

Class: Carbohydrate acid metabolism. Proteins placed by automatic annotation (unreviewed entries).

Sub-pathway: 2,5-dioxopentanoate from D-glucarate
Step 1 of 2: glucarate dehydratase (EC 4.2.1.40). Genes: gudD (GTP45_14865, A0A7X4GRX5)
  D-glucarate = 5-dehydro-4-deoxy-D-glucarate + H2O [RHEA:14573]
Step 2 of 2: 5-dehydro-4-deoxyglucarate dehydratase (EC 4.2.1.41). Genes: kdgD (GTP45_03555, A0A7X4GNU6)
  5-dehydro-4-deoxy-D-glucarate + H(+) = 2,5-dioxopentanoate + CO2 + H2O [RHEA:24608]
